Organism: Bifidobacterium callimiconis. Proteins placed by automatic annotation (unreviewed entries).

Sub-pathway: D-glyceraldehyde 3-phosphate and acetaldehyde from 2-deoxy-alpha-D-ribose 1-phosphate
Step 2 of 2: deoxyribose-phosphate aldolase (EC 4.1.2.4). Genes: deoC (D2E23_1383, A0A430FD53)
  2-deoxy-D-ribose 5-phosphate = D-glyceraldehyde 3-phosphate + acetaldehyde [RHEA:12821]

Pathway: 2-deoxy-D-ribose 1-phosphate degradation (carbohydrate degradation) in Bifidobacterium callimiconis.
